Protein translocation > mitochondrion > inner mitochondrion membrane Tat translocation system > dual-targeted component TatA
Arabidopsis thaliana, MapMan bin assignment (MapMan store resource 532)

Identifier: 23.2.6.1
Parent bin: Protein translocation > mitochondrion > inner mitochondrion membrane Tat translocation system

Genes assigned to this bin (1):
- AT5G28750 (Bacterial sec-independent translocation protein mttA/Hcf106)
